AMP biosynthesis via salvage pathway in Simiaoa sunii

Class: Purine metabolism. Proteins placed by automatic annotation (unreviewed entries).

Sub-pathway: AMP from ADP
Step 1 of 1: adenylate kinase (EC 2.7.4.3). Genes: adk (H9Q77_11880, A0A7G9FTA3)
  AMP + ATP = 2 ADP [RHEA:12973]

Sub-pathway: AMP from adenine
Step 1 of 1: adenine phosphoribosyltransferase (EC 2.4.2.7). Genes: apt (H9Q77_10360, A0A7G9FSI8)
  AMP + diphosphate = 5-phospho-alpha-D-ribose 1-diphosphate + adenine [RHEA:16609]
